# Cell cycle organisation > cytokinesis > preprophase microtubule organization > TON1-TRM-PP2A (TTP) preprophase band formation complex > catalytic component PP2A-phosphatase

Organism: Secale cereale
Source: MapMan bin assignment (PLAZA 5.0)

Genes assigned to this bin (7):
- GWHGASIY026900
- GWHGASIY026902
- GWHGASIY029232
- GWHGASIY031776
- GWHGASIY037784
- GWHGASIY040026
- GWHGASIY042632

Identifier: 13.4.1.2.3
Parent bin: Cell cycle organisation > cytokinesis > preprophase microtubule organization > TON1-TRM-PP2A (TTP) preprophase band formation complex
